One subsystem of Path2Models BMID000000141880, a genome-scale metabolic model of Mycobacterium ulcerans (strain Agy99): 25 reactions and 24 genes.
The model assigns no subsystems; reactions are grouped by the KEGG pathway of their KEGG reaction, so a group may be only a fragment of its pathway. Arrows are two-way because the pipeline did not curate directions.

- H(+) + NADH(2-) + folate <-> dihydrofolate(2-) + NAD(+) in the intracellular. dihydrofolate:NAD+ oxidoreductase (EC 1.5.1.3), encoded by MUL_2179.
- H(+) + NADH(2-) + dihydrofolate(2-) <-> (6S)-5,6,7,8-tetrahydrofolate + NAD(+) in the intracellular. 5,6,7,8-tetrahydrofolate:NAD+ oxidoreductase (EC 1.5.1.3), encoded by MUL_2179.
- 2 H(+) + 2 NADH(2-) + folate <-> (6S)-5,6,7,8-tetrahydrofolate + 2 NAD(+) in the intracellular. 5,6,7,8-tetrahydrofolate:NAD+ oxidoreductase (EC 1.5.1.3), encoded by MUL_2179.
- H(+) + dihydrofolate(2-) + NADPH <-> NADP(+) + (6S)-5,6,7,8-tetrahydrofolate in the intracellular. 5,6,7,8-tetrahydrofolate:NADP+ oxidoreductase (EC 1.5.1.3), encoded by MUL_2179 or MetaCyc_GCUY_2343_MONOMER.
- H(+) + NADPH + folate <-> dihydrofolate(2-) + NADP(+) in the intracellular. dihydrofolate:NADP+ oxidoreductase (EC 1.5.1.3), encoded by MUL_2179.
- H(+) + dihydrofolate(2-) + ADP + phosphate <-> ATP + L-glutamate + 7,8-dihydropteroate in the intracellular. 7,8-dihydropteroate:L-glutamate ligase (ADP-forming) (EC 6.3.2.12, 6.3.2.17), encoded by MUL_3718.
- 2-Amino-4-hydroxy-6-hydroxymethyl-7,8-dihydropteridine diphosphate + 4-aminobenzoate <-> diphosphate(3-) + 7,8-dihydropteroate in the intracellular. 2-amino-4-hydroxy-6-hydroxymethyl-7,8-dihydropteridine-diphosphate:4-aminobenzoate 2-amino-4-hydroxydihydropteridine-6-methenyltransferase (EC 2.5.1.15), encoded by MUL_0958 or MUL_4190 or MetaCyc_GCUY_1142_MONOMER or MetaCyc_GCUY_4305_MONOMER.
- H2O + 7,8-dihydropteroate <-> 4-aminobenzoate + 2-amino-6-(hydroxymethyl)-7,8-dihydropteridin-4-ol in the intracellular. 2-amino-4-hydroxy-6-hydroxymethyl-7,8-dihydropteridine:4-aminobenzoate 2-amino-4-hydroxydihydropteridine-6-methenyltransferase (EC 2.5.1.15), encoded by MUL_0958 or MUL_4190.
- H(+) + 2-Amino-4-hydroxy-6-hydroxymethyl-7,8-dihydropteridine diphosphate + AMP <-> ATP + 2-amino-6-(hydroxymethyl)-7,8-dihydropteridin-4-ol in the intracellular. ATP:2-amino-4-hydroxy-6-hydroxymethyl-7,8-dihydropteridine 6'-pyrophosphotransferase (EC 2.7.6.3), encoded by MUL_4188 or MetaCyc_GCUY_4303_MONOMER.
- 7,8-dihydroneopterin <-> glycolaldehyde + 2-amino-6-(hydroxymethyl)-7,8-dihydropteridin-4-ol in the intracellular. 2-amino-4-hydroxy-6-(D-erythro-1,2,3-trihydroxypropyl)-7,8-dihydropteridine glycolaldehyde-lyase (EC 4.1.2.25), encoded by MUL_4189 or MetaCyc_GCUY_4304_MONOMER.
- H(+) + pyruvate + 4-aminobenzoate <-> 4-amino-4-deoxychorismate(1-) in the intracellular. 4-amino-4-deoxychorismate pyruvate-lyase (EC 4.1.3.38), encoded by MUL_0426 or MetaCyc_GCUY_618_MONOMER.
- chorismate(2-) + L-glutamine zwitterion <-> 4-amino-4-deoxychorismate(1-) + L-glutamate in the intracellular. chorismate:L-glutamine aminotransferase (EC 2.6.1.85), encoded by MUL_0017 or MUL_4660 or MetaCyc_GCUY_214_MONOMER or MetaCyc_GCUY_4751_MONOMER.
- Tetrahydrofolyl-[Glu](n) + ATP + L-glutamate <-> Tetrahydrofolyl-[Glu](n) + ADP + phosphate in the intracellular. Tetrahydrofolyl-[Glu](n):L-glutamate gamma-ligase (ADP-forming) (EC 6.3.2.17), encoded by MUL_3718.
- ATP + (6S)-5,6,7,8-tetrahydrofolate + L-glutamate <-> a tetrahydrofolate-glutamate + ADP + phosphate in the intracellular. Tetrahydrofolate:L-glutamate gamma-ligase (ADP-forming) (EC 6.3.2.17), encoded by MUL_3718.
- H2O + GTP <-> diphosphate(3-) + cyclic pyranopterin monophosphate hydrate in the intracellular. GTP 8,9-lyase (cyclic pyranopterin monophosphate-forming) (EC 4.1.99.18), encoded by MUL_0281 or MUL_0286.
- cyclic pyranopterin monophosphate hydrate + 2 a sulfur acceptor <-> Molybdopterin in the intracellular. R09395, encoded by MUL_0284.
- H2O + 7,8-dihydroneopterin 3'-triphosphate(4-) <-> H(+) + diphosphate(3-) + 7,8-dihydroneopterin 3'-phosphate(2-) in the intracellular. R04638 (EC 3.6.1.-, 3.6.1.n4), no gene assigned.
- phosphate + 7,8-dihydroneopterin <-> 7,8-dihydroneopterin 3'-phosphate(2-) + H2O in the intracellular. R04621 (EC 3.6.1.-), no gene assigned.
- 2 H(+) + 2 NADPH + folate <-> 2 NADP(+) + (6S)-5,6,7,8-tetrahydrofolate in the intracellular. 5,6,7,8-tetrahydrofolate:NADP+ oxidoreductase (EC 1.5.1.3), encoded by MUL_2179.
- H(+) + H2O + GTP <-> Formamidopyrimidine nucleoside triphosphate in the intracellular. GTP 8,9-hydrolase (EC 3.5.4.16), encoded by MUL_2233 or MUL_4191.
- H2O + Formamidopyrimidine nucleoside triphosphate <-> 2 H(+) + formate + triaminopyrimidine triphosphate in the intracellular. formamidopyrimidine nucleoside triphosphate amidohydrolase (EC 3.5.4.16), encoded by MUL_2233 or MUL_4191.
- H(+) + triaminopyrimidine triphosphate <-> 2,5-Diamino-6-(5'-triphosphoryl-3',4'-trihydroxy-2'-oxopentyl)- amino-4-oxopyrimidine in the intracellular. 2,5-Diaminopyrimidine nucleoside triphosphate mutase (EC 3.5.4.16), encoded by MUL_2233 or MUL_4191.
- H(+) + H2O + 7,8-dihydroneopterin 3'-triphosphate(4-) <-> 2,5-Diamino-6-(5'-triphosphoryl-3',4'-trihydroxy-2'-oxopentyl)- amino-4-oxopyrimidine in the intracellular. 2-Amino-4-hydroxy-6-(erythro-1,2,3-trihydroxypropyl) dihydropteridine triphosphate hydrolase (EC 3.5.4.16), encoded by MUL_2233 or MUL_4191.
- H(+) + triphosphate(4-) + 6-pyruvoyl-5,6,7,8-tetrahydropterin <-> H(+) + 7,8-dihydroneopterin 3'-triphosphate(4-) in the intracellular. 2-amino-4-hydroxy-6-(erythro-1,2,3-trihydroxypropyl) dihydropteridine triphosphate lyase (EC 4.2.3.12), encoded by MUL_1264 or MetaCyc_GCUY_1443_MONOMER.
- H(+) + H2O + 7,8-dihydroneopterin 3'-triphosphate(4-) <-> 2 H(+) + 6-carboxy-5,6,7,8-tetrahydropterin + triphosphate(4-) + acetaldehyde in the intracellular. 7,8-dihydroneopterin 3'-triphosphate acetaldehyde-lyase (6-carboxy-5,6,7,8-tetrahydropterin and triphosphate-forming) (EC 4.1.2.50), encoded by MUL_1264.

Subsystem: Folate biosynthesis